IMP biosynthesis via salvage pathway in Acidipropionibacterium jensenii

Class: Purine metabolism. Proteins placed by automatic annotation (unreviewed entries).

Sub-pathway: IMP from hypoxanthine
Step 1 of 1: hypoxanthine phosphoribosyltransferase (EC 2.4.2.8). Genes: hpt (NCTC13652_01989, A0A3S4YQ61)
  GMP + diphosphate = guanine + 5-phospho-alpha-D-ribose 1-diphosphate [RHEA:25424]
  IMP + diphosphate = hypoxanthine + 5-phospho-alpha-D-ribose 1-diphosphate [RHEA:17973]
